Pathway: Melanogenesis - Antrostomus carolinensis (chuck-will's-widow)
KEGG pathway acar04916
Organism: Antrostomus carolinensis (chuck-will's-widow) (Eukaryotes > Animals > Birds > other Neoaves)
Derived from the reference map by orthology, which does not show that the pathway is active here.
Only part of this genome's gene assignments is listed here.
Class: Organismal Systems > Endocrine system

[Interactions and regulation (reference wiring, genes placed by orthology)]
POMC activates 104529374 [MC1R].
104529374 [MC1R] activates GNAS.
GNAS activates ADCY3 group (ADCY3, ADCY5, ADCY7, ADCY8).
WNT2B group (WNT2B, WNT4, WNT8A, WNT9A, WNT11, WNT16, 104524011 [WNT3], 104521699 [WNT5], 104523467 [WNT6], 104525354 [WNT9], 104524800 [WNT10]) activates FZD2 group (FZD2, FZD3, FZD4, FZD6, FZD10, 104528732 [FZD5_8], 104526222 [FZD9_10]) by phosphorylation.
FZD2 group activates GNAO1/104531373 [GNAQ] by phosphorylation.
GNAO1/104531373 [GNAQ] activates 104523117 [DVL]/104529659 [DVL] by phosphorylation.
104523117 [DVL]/104529659 [DVL] inhibits 104531303 [GSK3B].
104531303 [GSK3B] inhibits CTNNB1 by phosphorylation.
CTNNB1 activates TCF7L2/LEF1/104529243 [TCF7].
TCF7L2/LEF1/104529243 [TCF7] induces expression of MITF.
ASIP inhibits 104529374 [MC1R].
104525348 [PKA] activates the complex of CREBBP + CREB1 group (CREB1, CREB3L2, CREB3L1, 104530525 [CREB3]) by phosphorylation.
The complex of CREBBP + CREB1 group induces expression of MITF.
104523735 [KRAS]/104531552 [NRAS] activates RAF1.
RAF1 activates MAP2K2/104522175 [MAP2K1] by phosphorylation.
MAP2K2/104522175 [MAP2K1] activates MAPK1 by phosphorylation.
MAPK1 activates MITF by phosphorylation.
MITF induces expression of TYR, TYRP1 and DCT.
EDN1 activates EDNRB/104520394 [EDNRB].
EDNRB/104520394 [EDNRB] activates GNAO1/104532576 [GNAI].
GNAO1/104532576 [GNAI] activates PLCB1/PLCB4/PLCB2.
PLCB1/PLCB4/PLCB2 is linked to CALML4 group (CALML4, CALM2, 104519836 [CALM], 104529106 [CALM]) via Calcium cation.
PLCB1/PLCB4/PLCB2 is linked to 104530578 [PRKCA]/104526692 [PRKCB] via Diacylglycerol.
CALML4 group activates 104526932 [CAMK2].
104530578 [PRKCA]/104526692 [PRKCB] acts indirectly on 104525348 [PKA].
104526692 [PRKCB] activates TYR by phosphorylation.

[Genes]
WNT2B (104523325): wingless-type MMTV integration site family, member 2 [K00182]
104524011: wingless-type MMTV integration site family, member 3 [K00312]
WNT4 (104532729): wingless-type MMTV integration site family, member 4 [K00408]
104521699: wingless-type MMTV integration site family, member 5 [K00444]
104523467: wingless-type MMTV integration site family, member 6 [K00445]
TYR (104522941): tyrosinase [K00505; EC 1.14.18.1]
TYRP1 (104523636): 5,6-dihydroxyindole-2-carboxylic acid oxidase [K00506; EC 1.14.18.-]
WNT8A (104529562): protein Wnt-8a [K00714]
WNT9A (104523054): wingless-type MMTV integration site family, member 9 [K01064]
104525354: wingless-type MMTV integration site family, member 9 [K01064]
104524800: wingless-type MMTV integration site family, member 10 [K01357]
WNT11 (104523887): wingless-type MMTV integration site family, member 11 [K01384]
WNT16 (104529170): wingless-type MMTV integration site family, member 16 [K01558]
DCT (104518362): L-dopachrome tautomerase [K01827; EC 5.3.3.12]
CTNNB1 (104526994): catenin beta-1 [K02105]
CALML4 (104518104): calmodulin-like protein 4 [K02183]
104519836: calmodulin isoform X1 [K02183]
104529106: calmodulin, striated muscle [K02183]
CALM2 (104531079): calmodulin-2 [K02183]
FZD2 (104518473): frizzled-2 [K02235]
FZD3 (104522709): LOW QUALITY PROTEIN: frizzled-3 [K02329]
104523117: segment polarity protein dishevelled [K02353]
104529659: segment polarity protein dishevelled [K02353]
FZD4 (104522414): frizzled-4 [K02354]
104528732: frizzled-5-like [K02375]
FZD6 (104522548): frizzled-6 [K02376]
104529243: transcription factor 7 [K02620]
104530578: protein kinase C alpha type [K02677; EC 2.7.11.13]
FZD10 (104519042): frizzled-10 [K02842]
104526222: frizzled-9 [K02842]
104531303: glycogen synthase kinase-3 beta-like [K03083; EC 2.7.11.26]
104520394: endothelin receptor type B [K04198]
EDNRB (104531749): endothelin receptor type B [K04198]
104529374: LOW QUALITY PROTEIN: melanocyte-stimulating hormone receptor [K04199]
104525348: cAMP-dependent protein kinase catalytic subunit beta isoform X1 [K04345; EC 2.7.11.11]
RAF1 (104527077): RAF proto-oncogene serine/threonine-protein kinase isoform X1 [K04366; EC 2.7.11.1]
104522175: dual specificity mitogen-activated protein kinase kinase 1 [K04368; EC 2.7.12.2]
MAP2K2 (104518296): mitogen-activated protein kinase kinase 2 [K04369; EC 2.7.12.2]
MAPK1 (104519041): mitogen-activated protein kinase 1 [K04371; EC 2.7.11.24]
TCF7L2 (104527872): transcription factor 7-like 2 [K04491]
LEF1 (104518792): lymphoid enhancer-binding factor 1 [K04492]
CREBBP (104523651): CREB-binding protein [K04498; EC 2.3.1.48]
104526932: calcium/calmodulin-dependent protein kinase (CaM kinase) II [K04515; EC 2.7.11.17]
GNAO1 (104532612): guanine nucleotide-binding protein G(o) subunit alpha [K04534]
104532576: guanine nucleotide-binding protein G(i) subunit alpha-1 [K04630]
GNAS (104523372): guanine nucleotide-binding protein G(s) subunit alpha [K04632]
104531373: guanine nucleotide-binding protein G(q) subunit alpha-like [K04634]
POMC (104525202): proopiomelanocortin [K05228]
KITLG (104523903): KIT ligand [K05461]
PLCB1 (104522544): phosphatidylinositol phospholipase C, beta [K05858; EC 3.1.4.11]
PLCB4 (104527135): phosphatidylinositol phospholipase C, beta [K05858; EC 3.1.4.11]
PLCB2 (104528159): phosphatidylinositol phospholipase C, beta [K05858; EC 3.1.4.11]
CREB1 (104526139): cyclic AMP-responsive element-binding protein 1 [K05870]
104523735: GTPase KRas [K07827]
104531552: GTPase NRas [K07828]
ADCY3 (104522049): adenylate cyclase 3 [K08043; EC 4.6.1.1]
ADCY5 (104526233): adenylate cyclase 5 [K08045; EC 4.6.1.1]
ADCY7 (104532959): adenylate cyclase 7 [K08047; EC 4.6.1.1]
ADCY8 (104528708): adenylate cyclase 8 [K08048; EC 4.6.1.1]
ASIP (104528858): agouti signaling protein [K08725]
CREB3L2 (104521700): cyclic AMP-responsive element-binding protein 3 [K09048]
104530525: cyclic AMP-responsive element-binding protein 3 [K09048]
CREB3L1 (104532058): cyclic AMP-responsive element-binding protein 3 [K09048]
MITF (104529677): microphthalmia-associated transcription factor [K09455]
EDN1 (104533021): endothelin-1 [K16366]
104526692: LOW QUALITY PROTEIN: protein kinase C beta type [K19662; EC 2.7.11.13]
